Organism: Rattus norvegicus (translated from human by orthology)
Evidence: text mining, prediction, high-throughput screens or automatic expansion of pathway diagrams; not curated as such by hand

Text-mined or predicted regulation:
- Transcription factors without a cited paper, each regulates transcription of [this gene product]: A0A8I5ZMQ8, A6IHU9, E2f4, Egr1, Ets1, Fos, Foxa1, Tfap2c [PAZAR, DoRothEA confidence D]; A0A8I6AMA1, A0A8I6GBK7, A6JL80, Ascl1, Bhlhe40, Clock, Hsf1, Kdm5b, Max, Maz, Mbd3, Myc, Mynn, Nfyb, Nr2f1, Snai2, Tp63, Usf2, Zbtb7a, Zfp1007l1, Zfp273l-ps1, Znf143 [ReMap, DoRothEA confidence D]; A6JL60, Ep300, Rad21 [ENCODE-distal]; Klf1 [HOCOMOCO, ReMap, DoRothEA confidence C]; Srebf2 [JASPAR, ReMap, DoRothEA confidence C]; Zfp263 [PAZAR, ReMap, DoRothEA confidence B]

Target: Micall2
Identifier: A0A0G2K365